MapMan bin: Coenzyme metabolism > FMN/FAD biosynthesis > FAD synthetase (RibF)
Species: Elaeis guineensis
Database: MapMan bin assignment (PLAZA 5.0)
Identifier: 7.10.11
Parent bin: Coenzyme metabolism > FMN/FAD biosynthesis

Genes assigned to this bin (1):
- p5.00_sc00027_p0101
